acyl-[acyl-carrier protein] thioesterase pathway

Organism: Nelumbo nucifera
Source: SacredlotusCyc enzyme list, placed on PMN pathways by enzyme name (computationally predicted pathway/genome database)

Identifier: PWY-5142
Synonyms: acyl-ACP thioesterase pathway; acyl-[acp] thioesterase pathway
Pathway class: Fatty Acid and Lipid Biosynthesis
Linked pathways: a fatty acid -> long-chain fatty acid activation
Evidence in the reference record: computational

Summary (from the reference record of this pathway):
Acyl-ACP thioesterase releases free fatty acids from Acyl-ACPs, synthesized from de novo fatty acid biosynthesis (see fatty acid elongation -- saturated). The reaction terminates fatty acid biosynthesis. In plants, fatty acid biosynthesis occurs in the plastid and thus requires plastid-localized acyl-ACP thioesterases. The main products of acyl-ACP thioesterase are oleate (C18:0) and to a lesser extent palmitate (C16:0) in the vegetative tissues of all plants. The released free fatty acids are re-esterified to coenzyme A in the plastid envelope and exported out of plastid. There are two isoforms of acyl-ACP thioesterase, FatA and FatB. Substrate specificity of these isoforms determines the chain length and level of saturated fatty acids in plants. The highest activity of FatA is with C18:1-ACP. FatA has very low activities towards other acyl-ACPs when compared with C18:1-ACP. FatB has highest activity with C16:0-ACP. It also has significant high activity with C18:1-ACP, followed by C18:0-ACP and C16:1-ACP. Kinetics studies of FatA and FatB indicate that their substrate specificities with different acyl-ACPs came from the Kcat values, rather than from Km. Km values of the two isoforms with different substrates are similar, in the micromolar order. Domain swapping of FatA and FatB indicates the N-terminus of the isoforms determines their substrate specificities[PMID 12061798]. For those plants which predominantly accumulate medium-chain length saturated fatty acids in seeds, they evolved with specialized FatB and/or FatA thioesterases[PMID 11337402]. For example, laurate (12:0) is the predominant seed oil in coconut. Correspondingly, the medium-chain specific acyl-ACP thioesterase activity was detected in coconut seeds.

Steps:
1. an acyl-[acyl-carrier protein] + H2O => a fatty acid + a soluble [acyl-carrier protein] + H+ (EC 3.1.2.14; RXN-7902)
   enzyme: acyl-[acp] thioesterase, encoded by LOC104592290, LOC104602928

Genes (2): LOC104592290, LOC104602928
